Pathway: Biosynthesis of various plant secondary metabolites - Halorubrum ruber
KEGG pathway hss00999
Organism: Halorubrum ruber (Prokaryotes > Archaea > Methanobacteriota > Halorubrum)
The steps and any description are KEGG's general ones. This genome's genes are matched to them by orthology.
Class: Metabolism > Biosynthesis of other secondary metabolites

Reactions
  L-Methionine => S-Adenosyl-L-methionine. Orthophosphate + Diphosphate + S-Adenosyl-L-methionine <=> ATP + L-Methionine + H2O (R00177, EC 2.5.1.6). Catalysed by S-adenosylmethionine synthetase: J7656_08020.
  cis-beta-D-Glucosyl-2-hydroxycinnamate => cis-2-Hydroxycinnamate. cis-beta-D-Glucosyl-2-hydroxycinnamate + H2O <=> cis-2-Hydroxycinnamate + D-Glucose (R04998, EC 3.2.1.21). Catalysed by beta-glucosidase: J7656_10425.
  3-Dehydroshikimate => 3,5-Dehydroshikimate. 3-Dehydroshikimate + NADP+ <=> 3,5-Dehydroshikimate + NADPH + H+ (R12885, EC 1.1.1.25). Catalysed by shikimate dehydrogenase: J7656_12985.
